Nitrogen metabolism in Torulaspora delbrueckii

Class: Energy metabolism. Proteins placed by automatic annotation (unreviewed entries).

Member: glutamate synthase (NADH) (EC 1.4.1.14). Genes: TDEL0C01870 (TDEL_0C01870, G8ZRD4)
  2 L-glutamate + NAD(+) = L-glutamine + 2-oxoglutarate + NADH + H(+) [RHEA:13753]
